Organism: Calamus simplicifolius
Source: MapMan bin assignment (PLAZA 5.0)

Regulatory (16):
CALSI_Maker00000786, CALSI_Maker00002362, CALSI_Maker00006332, CALSI_Maker00006551, CALSI_Maker00006585, CALSI_Maker00006603, CALSI_Maker00009369, CALSI_Maker00017387, CALSI_Maker00024549, CALSI_Maker00027579, CALSI_Maker00028419, CALSI_Maker00031767, CALSI_Maker00036876, CALSI_Maker00037198, CALSI_Maker00042926, CALSI_Maker00048754

MapMan bin: Multi-process regulation > PEB protein-dependent signalling
Identifier: 27.8
Parent bin: Multi-process regulation
Child terms with annotated genes: Multi-process regulation > PEB protein-dependent signalling > regulatory protein (PEBP) (16)
